Aromatic Compounds Degradation, B Ketoadipate pathway in Anabaena cylindrica PCC 7122
Subsystem of EMBL GEMs Anabaena cylindrica PCC 7122, a genome-scale metabolic model of Anabaena cylindrica PCC 7122. It holds 6 reactions and 3 genes.
The model file names no subsystems; reactions are grouped by the subsystem or pathway that their identifiers have in BiGG, VMH, KEGG or MetaCyc, so a group may be only a fragment of its pathway.

1. Dehydroshikimate dehydratase, EC 4.2.1.118
   3-Dehydroshikimate => H2O + 3,4-Dihydroxybenzoate  (cytosol)

2. Protocatechuate 3 4 dioxygenase, EC 1.13.11.3
   O2 + 3,4-Dihydroxybenzoate => 2 H+ + Cis,cis-Butadiene-1,2,4-tricarboxylate  (cytosol)

3. MUCCY kt, EC 5.5.1.2
   H+ + Cis,cis-Butadiene-1,2,4-tricarboxylate => 4-Carboxymuconolactone  (cytosol)

4. 4CMLCL kt, EC 4.1.1.44
   H+ + 4-Carboxymuconolactone => CO2 + 5-Oxo-4,5-dihydrofuran-2-acetate  (cytosol)
   Genes: WP_015214409.1

5. 3-oxoadipate enol-lactone hydrolase, EC 3.1.1.24
   H2O + 5-Oxo-4,5-dihydrofuran-2-acetate => H+ + 3-Oxoadipate  (cytosol)
   Genes: WP_015212672.1 or WP_015212804.1

6. 3-oxoadipate CoA-transferase, EC 2.8.3.6
   Succinyl-CoA + 3-Oxoadipate => 3-Oxoadipyl-CoA + Succinate  (cytosol)